Organism: Burkholderia pseudomallei 1026b. Proteins placed by automatic annotation (unreviewed entries).

Member: ribonucleoside-diphosphate reductase (EC 1.17.4.1). Genes: nrdB (BP1026B_I0317, A0A0H3HEK9), BP1026B_I0316 (A0A0H3HLN5)
  a 2'-deoxyribonucleoside 5'-diphosphate + [thioredoxin]-disulfide + H2O = a ribonucleoside 5'-diphosphate + [thioredoxin]-dithiol [RHEA:23252]

Pathway: DNA replication (genetic information processing) in Burkholderia pseudomallei 1026b.
